Lipid IV(A) biosynthesis in Siccibacter turicensis

Class: Glycolipid biosynthesis. Proteins placed by automatic annotation (unreviewed entries).

Sub-pathway: lipid IV(A) from (3R)-3-hydroxytetradecanoyl-[acyl-carrier-protein] and UDP-N-acetyl-alpha-D-glucosamine
Step 1 of 6: acyl-[acyl-carrier-protein]--UDP-N-acetylglucosamine O-acyltransferase (EC 2.3.1.129). Genes: lpxA (C7G83_15465, A0A2P8VHF8)
  a (3R)-hydroxyacyl-[ACP] + UDP-N-acetyl-alpha-D-glucosamine = a UDP-3-O-[(3R)-3-hydroxyacyl]-N-acetyl-alpha-D-glucosamine + holo-[ACP] [RHEA:67812]
Step 2 of 6: UDP-3-O-acyl-N-acetylglucosamine deacetylase (EC 3.5.1.108). Genes: lpxC (C7G83_15080, A0A2P8VH93)
  a UDP-3-O-[(3R)-3-hydroxyacyl]-N-acetyl-alpha-D-glucosamine + H2O = a UDP-3-O-[(3R)-3-hydroxyacyl]-alpha-D-glucosamine + acetate [RHEA:67816]
Step 3 of 6: UDP-3-O-(3-hydroxymyristoyl)glucosamine N-acyltransferase (EC 2.3.1.191). Genes: lpxD (C7G83_15455, A0A2P8VHF5)
  a UDP-3-O-[(3R)-3-hydroxyacyl]-alpha-D-glucosamine + a (3R)-hydroxyacyl-[ACP] = a UDP-2-N,3-O-bis[(3R)-3-hydroxyacyl]-alpha-D-glucosamine + holo-[ACP] + H(+) [RHEA:53836]
  UDP-3-O-[(3R)-3-hydroxytetradecanoyl]-alpha-D-glucosamine + (3R)-hydroxytetradecanoyl-[ACP] = UDP-2-N,3-O-bis[(3R)-3-hydroxytetradecanoyl]-alpha-D-glucosamine + holo-[ACP] + H(+) [RHEA:17817]
Step 4 of 6: UDP-2,3-diacylglucosamine diphosphatase (EC 3.6.1.54). Genes: lpxH (C7G83_01055, A0A2P8VPB4)
  UDP-2-N,3-O-bis[(3R)-3-hydroxytetradecanoyl]-alpha-D-glucosamine + H2O = 2-N,3-O-bis[(3R)-3-hydroxytetradecanoyl]-alpha-D-glucosaminyl 1-phosphate + UMP + 2 H(+) [RHEA:25213]
Step 5 of 6: lipid-A-disaccharide synthase (EC 2.4.1.182). Genes: lpxB (C7G83_15470, A0A2P8VHI7)
  a lipid X + a UDP-2-N,3-O-bis[(3R)-3-hydroxyacyl]-alpha-D-glucosamine = a lipid A disaccharide + UDP + H(+) [RHEA:67828]
  2-N,3-O-bis[(3R)-3-hydroxytetradecanoyl]-alpha-D-glucosaminyl 1-phosphate + UDP-2-N,3-O-bis[(3R)-3-hydroxytetradecanoyl]-alpha-D-glucosamine = lipid A disaccharide (E. coli) + UDP + H(+) [RHEA:22668]
Step 6 of 6: tetraacyldisaccharide 4'-kinase (EC 2.7.1.130). Genes: lpxK (C7G83_02745, A0A2P8VQ43)
  a lipid A disaccharide + ATP = a lipid IVA + ADP + H(+) [RHEA:67840]
